Peptidoglycan biosynthesis in Eikenella corrodens CC92I

Class: Cell wall biogenesis. Proteins placed by automatic annotation (unreviewed entries).

Member: D-alanine--D-alanine ligase (EC 6.3.2.4). Genes: ddl (HMPREF1177_00962, V7IC40)
  2 D-alanine + ATP = D-alanyl-D-alanine + ADP + phosphate + H(+) [RHEA:11224]
Member: UDP-N-acetylmuramate dehydrogenase (EC 1.3.1.98). Genes: murB (HMPREF1177_02079, V7ICU7)
  UDP-N-acetyl-alpha-D-muramate + NADP(+) = UDP-N-acetyl-3-O-(1-carboxyvinyl)-alpha-D-glucosamine + NADPH + H(+) [RHEA:12248]
Member: glutamate racemase (EC 5.1.1.3). Genes: murI (HMPREF1177_00137, V7IE39)
  L-glutamate = D-glutamate [RHEA:12813]
Member: UDP-N-acetylmuramoyl-L-alanine--D-glutamate ligase (EC 6.3.2.9). Genes: murD (HMPREF1177_00969, V7IFW8)
  UDP-N-acetyl-alpha-D-muramoyl-L-alanine + D-glutamate + ATP = UDP-N-acetyl-alpha-D-muramoyl-L-alanyl-D-glutamate + ADP + phosphate + H(+) [RHEA:16429]
Member: UDP-N-acetylglucosamine 1-carboxyvinyltransferase (EC 2.5.1.7). Genes: murA (HMPREF1177_00696, V7IGR1)
  phosphoenolpyruvate + UDP-N-acetyl-alpha-D-glucosamine = UDP-N-acetyl-3-O-(1-carboxyvinyl)-alpha-D-glucosamine + phosphate [RHEA:18681]
Member: UDP-N-acetylmuramate--L-alanine ligase (EC 6.3.2.8). Genes: murC (HMPREF1177_00965, V7ID11)
  UDP-N-acetyl-alpha-D-muramate + L-alanine + ATP = UDP-N-acetyl-alpha-D-muramoyl-L-alanine + ADP + phosphate + H(+) [RHEA:23372]
Member: UDP-N-acetylmuramoyl-L-alanyl-D-glutamate--2,6-diaminopimelate ligase (EC 6.3.2.13). Genes: murE (HMPREF1177_00975, V7ID21)
  UDP-N-acetyl-alpha-D-muramoyl-L-alanyl-D-glutamate + meso-2,6-diaminopimelate + ATP = UDP-N-acetyl-alpha-D-muramoyl-L-alanyl-gamma-D-glutamyl-meso-2,6-diaminopimelate + ADP + phosphate + H(+) [RHEA:23676]
Member: peptidoglycan glycosyltransferase (EC 2.4.99.28). Genes: ftsW (HMPREF1177_00967, V7IC45), mrdB (HMPREF1177_01031, V7ID72), mtgA (HMPREF1177_01411, V7ID94), HMPREF1177_00754 (V7IFC2)
  [GlcNAc-(1->4)-Mur2Ac(oyl-L-Ala-gamma-D-Glu-L-Lys-D-Ala-D-Ala)](n)-di-trans,octa-cis-undecaprenyl diphosphate + beta-D-GlcNAc-(1->4)-Mur2Ac(oyl-L-Ala-gamma-D-Glu-L-Lys-D-Ala-D-Ala)-di-trans,octa-cis-undecaprenyl diphosphate = [GlcNAc-(1->4)-Mur2Ac(oyl-L-Ala-gamma-D-Glu-L-Lys-D-Ala-D-Ala)](n+1)-di-trans,octa-cis-undecaprenyl diphosphate + di-trans,octa-cis-undecaprenyl diphosphate + H(+) [RHEA:23708]
Member: UDP-N-acetylmuramoyl-tripeptide--D-alanyl-D-alanine ligase (EC 6.3.2.10). Genes: murF (HMPREF1177_00974, V7IFX3)
  D-alanyl-D-alanine + UDP-N-acetyl-alpha-D-muramoyl-L-alanyl-gamma-D-glutamyl-meso-2,6-diaminopimelate + ATP = UDP-N-acetyl-alpha-D-muramoyl-L-alanyl-gamma-D-glutamyl-meso-2,6-diaminopimeloyl-D-alanyl-D-alanine + ADP + phosphate + H(+) [RHEA:28374]
Member: phospho-N-acetylmuramoyl-pentapeptide-transferase (EC 2.7.8.13). Genes: mraY (HMPREF1177_00971, V7IEL3)
  UDP-N-acetyl-alpha-D-muramoyl-L-alanyl-gamma-D-glutamyl-meso-2,6-diaminopimeloyl-D-alanyl-D-alanine + di-trans,octa-cis-undecaprenyl phosphate = di-trans,octa-cis-undecaprenyl diphospho-N-acetyl-alpha-D-muramoyl-L-alanyl-D-glutamyl-meso-2,6-diaminopimeloyl-D-alanyl-D-alanine + UMP [RHEA:28386]
Member: undecaprenyldiphospho-muramoylpentapeptide beta-N-acetylglucosaminyltransferase (EC 2.4.1.227). Genes: murG (HMPREF1177_00966, V7IEK7)
  di-trans,octa-cis-undecaprenyl diphospho-N-acetyl-alpha-D-muramoyl-L-alanyl-D-glutamyl-meso-2,6-diaminopimeloyl-D-alanyl-D-alanine + UDP-N-acetyl-alpha-D-glucosamine = di-trans,octa-cis-undecaprenyl diphospho-[N-acetyl-alpha-D-glucosaminyl-(1->4)]-N-acetyl-alpha-D-muramoyl-L-alanyl-D-glutamyl-meso-2,6-diaminopimeloyl-D-alanyl-D-alanine + UDP + H(+) [RHEA:31227]
Other members. Genes: murJ (HMPREF1177_01817, V7ICB3), ftsI (HMPREF1177_00976, V7IEL9), mrdA (HMPREF1177_01032, V7IER9), HMPREF1177_00200 (V7IF80), HMPREF1177_00779 (V7IFG6)
